# Xanthomonas sacchari BAI373

Carbohydrate-active enzymes of this genome, by CAZy family (locus or protein name [GenBank protein]).
Taxonomy ID: 56458
Lineage: cellular organisms; Bacteria; Pseudomonadati; Pseudomonadota; Gammaproteobacteria; Lysobacterales; Lysobacteraceae; Xanthomonas
Glycoside Hydrolases (GH) in 90 proteins; GlycosylTransferases (GT) in 43 proteins; Polysaccharide Lyases (PL) in 3 proteins; Carbohydrate Esterases (CE) in 6 proteins; Carbohydrate-Binding Modules (CBM) in 17 proteins

GH2 (2): ACQR5W_05975 [XTQ95459.1]; ACQR5W_14630 (GalA) [XTQ93118.1]
GH3 (8): ACQR5W_14520 (NagZ) [XTQ93100.1]; ACQR5W_15255 [XTQ93234.1]; ACQR5W_08640 [XTQ95942.1]; ACQR5W_11355 [XTQ92510.1]; ACQR5W_01905 [XTQ96280.1]; ACQR5W_01815 [XTQ94684.1]; ACQR5W_05970 [XTQ95458.1]; ACQR5W_01930 [XTQ94705.1]
GH4 (1): ACQR5W_05940 [XTQ95453.1]
GH5 (5): ACQR5W_00195 [XTQ94385.1]; ACQR5W_01255 [XTQ94581.1]; ACQR5W_19110 [XTQ93934.1]; ACQR5W_00200 [XTQ94386.1]; ACQR5W_00190 [XTQ94384.1]
GH5+CBM2 (2): ACQR5W_18440 [XTQ93814.1]; ACQR5W_18435 [XTQ96440.1]
GH8 (1): ACQR5W_17315 (BcsZ) [XTQ93603.1]
GH9 (1): ACQR5W_06530 [XTQ95558.1]
GH12 (1): ACQR5W_03810 [XTQ95060.1]
GH13 (6): ACQR5W_03090 (TreY) [XTQ96289.1]; ACQR5W_02785 (TreS) [XTQ94868.1]; ACQR5W_12090 [XTQ92650.1]; ACQR5W_17040 [XTQ96426.1]; ACQR5W_12065 [XTQ96378.1]; ACQR5W_03895 [XTQ95075.1]
GH15 (2): ACQR5W_19685 [XTQ94044.1]; ACQR5W_05150 [XTQ95311.1]
GH18 (2): ACQR5W_06200 [XTQ96327.1]; ACQR5W_05985 [XTQ95461.1]
GH19 (2): ACQR5W_18520 [XTQ93828.1]; ACQR5W_00305 [XTQ94406.1]
GH20+CBM6 (1): ACQR5W_05980 [XTQ95460.1]
GH23 (3): ACQR5W_18465 [XTQ93819.1]; ACQR5W_03635 [XTQ95028.1]; ACQR5W_12295 [XTQ92686.1]
GH23+CBM50 (2): ACQR5W_13730 [XTQ92953.1]; ACQR5W_15750 [XTQ93326.1]
GH24 (1): ACQR5W_11665 [XTQ92571.1]
GH28 (1): ACQR5W_03375 [XTQ94978.1]
GH29 (2): ACQR5W_14635 [XTQ96404.1]; ACQR5W_05990 [XTQ95462.1]
GH30 (1): ACQR5W_18560 [XTQ93835.1]
GH31 (1): ACQR5W_08575 [XTQ95932.1]
GH31+CBM32+CBM51 (1): ACQR5W_02505 [XTQ94812.1]
GH33 (1): ACQR5W_05670 [XTQ95408.1]
GH35 (3): ACQR5W_05955 [XTQ95455.1]; ACQR5W_08570 [XTQ95931.1]; ACQR5W_05925 [XTQ95450.1]
GH37 (1): ACQR5W_18460 (TreA) [XTQ93818.1]
GH42 (1): ACQR5W_18555 [XTQ93834.1]
GH43 (3): ACQR5W_06430 [XTQ95538.1]; ACQR5W_01940 [XTQ96281.1]; ACQR5W_00320 [XTQ94409.1]
GH43+CBM91 (1): ACQR5W_01925 [XTQ94704.1]
GH51 (1): ACQR5W_14730 [XTQ93137.1]
GH53 (2): ACQR5W_03485 [XTQ95000.1]; ACQR5W_14625 [XTQ93117.1]
GH67 (1): ACQR5W_01915 [XTQ94702.1]
GH73 (1): ACQR5W_09425 (FlgJ) [XTQ96094.1]
GH77 (1): ACQR5W_03095 (MalQ) [XTQ94926.1]
GH84 (1): ACQR5W_18840 [XTQ93887.1]
GH92 (4): ACQR5W_05930 [XTQ95451.1]; ACQR5W_02870 [XTQ94884.1]; ACQR5W_02860 [XTQ94882.1]; ACQR5W_02765 [XTQ94864.1]
GH97 (1): ACQR5W_12080 [XTQ92648.1]
GH103 (2): ACQR5W_00125 [XTQ94376.1]; ACQR5W_03400 (MltB) [XTQ94983.1]
GH108 (2): ACQR5W_14395 [XTQ93077.1]; ACQR5W_10725 [XTQ92394.1]
GH109 (1): ACQR5W_02515 [XTQ94814.1]
GH113 (1): ACQR5W_17345 [XTQ93609.1]
GH121 (1): ACQR5W_06425 (fragment) [XTQ96329.1]
GH125 (1): ACQR5W_05935 [XTQ95452.1]
GH127 (1): ACQR5W_06820 [XTQ95614.1]
GH144 (1): ACQR5W_07585 [XTQ95755.1]
GH146 (1): ACQR5W_06440 [XTQ95540.1]
GH186 (1): ACQR5W_20570 [XTQ94205.1]
GHnc (3): ACQR5W_07780 [XTQ95790.1]; ACQR5W_12110 [XTQ92653.1]; ACQR5W_01975 [XTQ94712.1]
GHnc+GH13 (1): ACQR5W_02780 [XTQ94867.1]
GT2 (12): ACQR5W_17365 [XTQ93613.1]; ACQR5W_19730 [XTQ94051.1]; ACQR5W_05535 [XTQ95384.1]; ACQR5W_06140 [XTQ95488.1]; ACQR5W_17355 [XTQ93611.1]; ACQR5W_19975 [XTQ94097.1]; ACQR5W_03135 (MdoH) [XTQ94934.1]; ACQR5W_15610 [XTQ93301.1]; ACQR5W_17325 (BcsA) [XTQ93605.1]; ACQR5W_02705 [XTQ94852.1]; ACQR5W_18315 [XTQ93791.1]; ACQR5W_09730 [XTQ96151.1]
GT2+GT2+GT4 (1): ACQR5W_09310 [XTQ96353.1]
GT2+GTnc (1): ACQR5W_17670 [XTQ93667.1]
GT4 (7): ACQR5W_09770 [XTQ96159.1]; ACQR5W_15870 [XTQ93342.1]; ACQR5W_04000 [XTQ95096.1]; ACQR5W_04875 [XTQ95261.1]; ACQR5W_07785 [XTQ95791.1]; ACQR5W_09765 [XTQ96158.1]; ACQR5W_11985 [XTQ92632.1]
GT5 (1): ACQR5W_03110 (GlgA) [XTQ94929.1]
GT9 (1): ACQR5W_15705 [XTQ93318.1]
GT19 (1): ACQR5W_12970 (LpxB) [XTQ92812.1]
GT20 (1): ACQR5W_05145 (OtsA) [XTQ95310.1]
GT26 (1): ACQR5W_11960 [XTQ92627.1]
GT28 (1): ACQR5W_17115 (MurG) [XTQ93567.1]
GT30 (1): ACQR5W_04015 (WaaA) [XTQ95099.1]
GT41 (1): ACQR5W_16410 [XTQ93440.1]
GT51 (4): ACQR5W_05540 (MrcB) [XTQ95385.1]; ACQR5W_06135 (MtgA) [XTQ96322.1]; ACQR5W_15375 (PbpC) [XTQ93258.1]; ACQR5W_04485 [XTQ95184.1]
GT70 (1): ACQR5W_11970 (fragment) [XTQ92629.1]
GT94 (1): ACQR5W_11980 [XTQ92631.1]
GT119 (2): ACQR5W_03365 (RodA) [XTQ94976.1]; ACQR5W_17120 (FtsW) [XTQ93568.1]
GT121 (2): ACQR5W_02700 [XTQ94851.1]; ACQR5W_04005 [XTQ95097.1]
GTnc (2): ACQR5W_17395 [XTQ93619.1]; ACQR5W_02695 [XTQ94850.1]
PL1 (2): ACQR5W_17520 [XTQ93640.1]; ACQR5W_13305 [XTQ92877.1]
PL4 (1): ACQR5W_03820 [XTQ95062.1]
CE8 (1): ACQR5W_07220 [XTQ95688.1]
CE9 (2): ACQR5W_03620 (NagA) [XTQ95025.1]; ACQR5W_02480 [XTQ94808.1]
CE11 (1): ACQR5W_17085 (LpxC) [XTQ93561.1]
CE20 (2): ACQR5W_01920 [XTQ94703.1]; ACQR5W_08565 [XTQ95930.1]
CBM32 (1): ACQR5W_20365 [XTQ94164.1]
CBM48+GH13 (5): ACQR5W_08445 (GlgX) [XTQ95910.1]; ACQR5W_03105 [XTQ94928.1]; ACQR5W_02790 (GlgB) [XTQ94869.1]; ACQR5W_03100 (TreZ) [XTQ94927.1]; ACQR5W_03080 (GlgX) [XTQ94924.1]
CBM50 (3): ACQR5W_02470 [XTQ94806.1]; ACQR5W_08230 [XTQ95873.1]; ACQR5W_02670 [XTQ94845.1]